Nucleotide Salvage Pathway in Agromyces flavus CPCC 202695
Subsystem of EMBL GEMs Agromyces flavus CPCC 202695, a genome-scale metabolic model of Agromyces flavus CPCC 202695. It holds 99 reactions and 54 genes.
The model file names no subsystems; reactions are grouped by the subsystem or pathway that their identifiers have in BiGG, VMH, KEGG or MetaCyc, so a group may be only a fragment of its pathway.

- 2',3'-Cyclic UMP + H2O -> 3'-UMP + H+ in the periplasm. 2',3'-cyclic-nucleotide phosphodiesterase (UMP) (periplasm) (EC 3.1.4.16), encoded by WP_092669436.1.
- 3'-UMP + H2O -> Phosphate + Uridine in the periplasm. 3'-nucleotidase (UMP) (periplasm) (EC 3.1.3.6), encoded by WP_092669436.1.
- 2',3'-Cyclic CMP + H2O -> 3'-cmp + H+ in the periplasm. 2',3'-cyclic-nucleotide phosphodiesterase (CMP) (periplasm) (EC 3.1.4.16), encoded by WP_092669436.1.
- 3'-cmp + H2O -> Cytidine + Phosphate in the periplasm. 3'-nucleotidase (CMP) (periplasm) (EC 3.1.3.6), encoded by WP_092669436.1.
- 2',3'-Cyclic AMP + H2O -> 3'-AMP + H+ in the periplasm. 2',3'-cyclic-nucleotide phosphodiesterase (AMP) (periplasm) (EC 3.1.4.16), encoded by WP_092669436.1.
- 3'-AMP + H2O -> Adenosine + Phosphate in the periplasm. 3'-nucleotidase (AMP) (periplasm) (EC 3.1.3.6), encoded by WP_092669436.1.
- 2',3'-Cyclic GMP + H2O -> 3'-GMP + H+ in the periplasm. 2',3'-cyclic-nucleotide phosphodiesterase (GMP) (periplasm) (EC 3.1.4.16), encoded by WP_092669436.1.
- 3'-GMP + H2O -> Guanosine + Phosphate in the periplasm. 3'-nucleotidase (GMP) (periplasm) (EC 3.1.3.6), encoded by WP_092669436.1.
- AMP + ATP <-> 2 ADP in the cytosol. Adenylate kinase (EC 2.7.4.3), encoded by WP_092668554.1.
- AMP + GTP <-> ADP + GDP in the cytosol. Adentylate kinase (GTP) (EC 2.7.4.4), encoded by WP_092668554.1.
- ATP -> CAMP + Diphosphate in the cytosol. Adenylate cyclase (EC 4.6.1.1), encoded by WP_092669435.1 or WP_092670787.1 or WP_092671798.1 or WP_092674369.1.
- CAMP + H2O -> AMP + H+ in the cytosol. 3',5'-cyclic-nucleotide phosphodiesterase (EC 3.1.4.53), encoded by WP_092670294.1 or WP_092672894.1.
- 2 ATP + H+ -> P1,P4-Bis(5'-adenosyl) tetraphosphate + Diphosphate in the cytosol. Ap4A synthetase (EC 2.7.7), encoded by WP_092668374.1.
- P1,P4-Bis(5'-adenosyl) tetraphosphate + H2O -> 2 ADP + 2 H+ in the cytosol. Ap4A hydrolase (EC 3.6.1.41), no gene assigned.
- ATP + H+ + H2O -> ITP + Ammonium in the cytosol. ATP amine hydrolysis (spontaneous) (EC 3.5.4.18), spontaneous (no gene).
- AMP + ITP <-> ADP + IDP in the cytosol. Adentylate kinase (ITP), encoded by WP_092668554.1.
- H2O + ITP -> H+ + IDP + Phosphate in the cytosol. Nucleoside-triphosphatase (ITP) (EC 3.6.1.5), encoded by WP_092671040.1.
- H2O + ITP -> H+ + IMP + Diphosphate in the cytosol. Nucleoside triphosphate pyrophosphorylase (itp) (EC 3.6.1.8), encoded by WP_092669235.1.
- Cytosine + H+ + H2O -> Ammonium + Uracil in the cytosol. Cytosine deaminase (EC 3.5.4.1), encoded by WP_092676328.1.
- 5-Phospho-alpha-D-ribose 1-diphosphate + Uracil -> Diphosphate + UMP in the cytosol. Uracil phosphoribosyltransferase (EC 2.4.2.9), encoded by WP_092669829.1 or WP_092673200.1.
- H2O + UMP -> Phosphate + Uridine in the cytosol. 5'-nucleotidase (UMP) (EC 3.1.3.5), encoded by WP_092669436.1 or WP_092675961.1.
- ATP + Uridine -> ADP + H+ + UMP in the cytosol. Uridine kinase  ATPUridine (EC 2.7.1.48), encoded by WP_092668212.1.
- ATP + UMP <-> ADP + UDP in the cytosol. UMP kinase (EC 2.7.4.4), encoded by WP_092669608.1 or WP_092675783.1.
- GTP + Uridine -> GDP + H+ + UMP in the cytosol. Uridine kinase (GTP:Uridine) (EC 2.7.1.48), encoded by WP_092668212.1.
- ATP + CMP <-> ADP + CDP in the cytosol. Cytidylate kinase (CMP) (EC 2.7.4.25), encoded by WP_092675783.1.
- ATP + CDP <-> ADP + CTP in the cytosol. Nucleoside-diphosphate kinase (ATP:CDP) (EC 2.7.4.6), encoded by WP_092669949.1.
- CTP + H2O -> CDP + H+ + Phosphate in the cytosol. Nucleoside-triphosphatase (CTP) (EC 3.6.1.5), encoded by WP_092671040.1.
- CDP + Reduced thioredoxin -> DCDP + H2O + Oxidized thioredoxin in the cytosol. Ribonucleoside-diphosphate reductase (CDP) (EC 1.17.4.1), encoded by WP_092671605.1 or WP_092673929.1 or (WP_092672510.1 and WP_092676194.1).
- ATP + DCMP <-> ADP + DCDP in the cytosol. Cytidylate kinase (dCMP) (EC 2.7.4.25), encoded by WP_092675783.1.
- ATP + DCDP <-> ADP + DCTP in the cytosol. Nucleoside-diphosphate kinase (ATP:dCDP) (EC 2.7.4.6), encoded by WP_092669949.1.
- DCTP + H+ + H2O -> DUTP + Ammonium in the cytosol. DCTP deaminase (EC 3.5.4.13), encoded by WP_092674177.1.
- DUTP + H2O -> DUMP + H+ + Diphosphate in the cytosol. DUTP diphosphatase (EC 3.6.1.23), encoded by WP_092669732.1.
- DUMP + H2O -> Deoxyuridine + Phosphate in the cytosol. 5'-nucleotidase (dUMP) (EC 3.1.3.89), encoded by WP_092669436.1 or WP_092675961.1.
- ATP + Deoxyuridine -> ADP + DUMP + H+ in the cytosol. Deoxyuridine kinase (ATP:Deoxyuridine) (EC 2.7.1.21), encoded by WP_092671536.1.
- DUMP + 5,10-Methylenetetrahydrofolate -> 7,8-Dihydrofolate + DTMP in the cytosol. Thymidylate synthase (EC 2.1.1.45), encoded by WP_092670608.1.
- ATP + DTMP <-> ADP + DTDP in the cytosol. DTMP kinase (EC 2.7.4.9), encoded by WP_092671469.1.
- ATP + DTDP <-> ADP + DTTP in the cytosol. Nucleoside-diphosphate kinase (ATP:dTDP) (EC 2.7.4.6), encoded by WP_092669949.1.
- DTTP + H2O -> DTMP + H+ + Diphosphate in the cytosol. Nucleoside triphosphate pyrophosphorylase (dttp) (EC 3.6.1.19), encoded by WP_092675474.1.
- DTMP + H2O -> Phosphate + Thymidine in the cytosol. 5'-nucleotidase (dTMP) (EC 3.1.3.89), encoded by WP_092669436.1 or WP_092675961.1.
- ATP + Thymidine -> ADP + DTMP + H+ in the cytosol. Thymidine kinase (ATP:thymidine) (EC 2.7.1.21), encoded by WP_092671536.1.
- Phosphate + Thymidine <-> 2-Deoxy-D-ribose 1-phosphate + Thymine in the cytosol. Thymidine phosphorylase (EC 2.4.2.4), encoded by WP_092671276.1.
- Deoxyadenosine + Phosphate <-> 2-Deoxy-D-ribose 1-phosphate + Adenine in the cytosol. Purine-nucleoside phosphorylase (Deoxyadenosine) (EC 2.4.2.1), encoded by WP_092675952.1.
- Deoxyguanosine + Phosphate <-> 2-Deoxy-D-ribose 1-phosphate + Guanine in the cytosol. Purine-nucleoside phosphorylase (Deoxyguanosine) (EC 2.4.2.4), encoded by WP_092675952.1.
- Deoxyinosine + Phosphate <-> 2-Deoxy-D-ribose 1-phosphate + Hypoxanthine in the cytosol. Purine-nucleoside phosphorylase (Deoxyinosine) (EC 2.4.2.4), encoded by WP_092675952.1.
- H2O + Hypoxanthine + NAD+ -> H+ + NADH + Xanthine in the cytosol. Hypoxanthine dehydrogenase (EC 1.17.1.4), encoded by WP_092671663.1 and WP_092671665.1.
- Phosphate + Xanthosine <-> Alpha-D-Ribose 1-phosphate + Xanthine in the cytosol. Purine-nucleoside phosphorylase (Xanthosine) (EC 2.4.2.1), encoded by WP_092675952.1.
- Adenosine + Phosphate <-> Adenine + Alpha-D-Ribose 1-phosphate in the cytosol. Purine-nucleoside phosphorylase (Adenosine) (EC 2.4.2.1), encoded by WP_092675952.1.
- Adenine + 5-Phospho-alpha-D-ribose 1-diphosphate -> AMP + Diphosphate in the cytosol. Adenine phosphoribosyltransferase (EC 2.4.2.8), encoded by WP_092674718.1.
- Guanosine + Phosphate <-> Guanine + Alpha-D-Ribose 1-phosphate in the cytosol. Purine-nucleoside phosphorylase (Guanosine) (EC 2.4.2.15), encoded by WP_092675952.1.
- Guanine + 5-Phospho-alpha-D-ribose 1-diphosphate -> GMP + Diphosphate in the cytosol. Guanine phosphoribosyltransferase (EC 2.4.2.8), encoded by WP_092668355.1 or WP_092670976.1 or WP_092674718.1.
- ATP + GMP <-> ADP + GDP in the cytosol. Guanylate kinase (GMP:ATP) (EC 2.7.4.8), encoded by WP_092669841.1.
- GMP + H2O -> Guanosine + Phosphate in the cytosol. 5'-nucleotidase (GMP) (EC 3.1.3.5), encoded by WP_092669436.1.
- Inosine + Phosphate <-> Hypoxanthine + Alpha-D-Ribose 1-phosphate in the cytosol. Purine-nucleoside phosphorylase (Inosine) (EC 2.4.2.15), encoded by WP_092675952.1.
- Hypoxanthine + 5-Phospho-alpha-D-ribose 1-diphosphate -> IMP + Diphosphate in the cytosol. Hypoxanthine phosphoribosyltransferase (Hypoxanthine) (EC 2.4.2.8), encoded by WP_092668355.1 or WP_092670976.1.
- H2O + NAD+ + Xanthine -> H+ + NADH + Urate in the cytosol. Xanthine dehydrogenase (EC 1.17.1.4), encoded by WP_092671663.1 and WP_092671665.1.
- 5-Phospho-alpha-D-ribose 1-diphosphate + Xanthine -> Diphosphate + Xanthosine 5'-phosphate in the cytosol. Xanthine phosphoribosyltransferase (EC 2.4.2.8), encoded by WP_092670976.1.
- H2O + Xanthosine 5'-phosphate -> Phosphate + Xanthosine in the cytosol. 5'-nucleotidase (XMP) (EC 3.1.3.5), encoded by WP_092669436.1.
- ATP + DUDP <-> ADP + DUTP in the cytosol. Nucleoside-diphosphate kinase (ATP:dUDP) (EC 2.7.4.6), encoded by WP_092669949.1.
- DCTP + H2O -> DCMP + H+ + Diphosphate in the cytosol. Nucleoside triphosphate pyrophosphorylase (dctp) (EC 3.6.1.65), encoded by WP_092668740.1 or WP_092675208.1 or WP_092675474.1.
- DCMP + H2O -> Deoxycytidine + Phosphate in the cytosol. 5'-nucleotidase (dCMP) (EC 3.1.3.89), encoded by WP_092669436.1.
- Deoxycytidine + H+ + H2O -> Deoxyuridine + Ammonium in the cytosol. Deoxycytidine deaminase (EC 3.5.4.5), no gene assigned.
- CTP + H2O -> CMP + H+ + Diphosphate in the cytosol. Nucleoside triphosphate pyrophosphorylase (ctp) (EC 3.6.1.8), encoded by WP_092668740.1 or WP_092675208.1 or WP_092675474.1.
- CTP + Flavodoxin (reduced) - obsolete -> DCTP + H2O + Flavodoxin (oxidized) - obsolete in the cytosol. Ribonucleoside-triphosphate reductase (CTP) (flavodoxin), no gene assigned.
- 2 GTP -> 2 Diphosphate + Cyclic diguanosine monophosphate in the cytosol. Diguanylate cyclase, encoded by WP_092669881.1 or WP_092672916.1 or WP_092672919.1 or WP_092674333.1 or WP_092674342.1 or WP_092674924.1.
- GTP + 2 H2O -> GMP + 2 H+ + 2 Phosphate in the cytosol. GTP diphosphohydrolase (EC 3.6.1.5), encoded by WP_092669793.1.
- GTP + H+ + H2O -> Ammonium + XTP in the cytosol. GTP amine hydrolysis (spontaneous), spontaneous (no gene).
- H2O + XTP -> H+ + Diphosphate + Xanthosine 5'-phosphate in the cytosol. Nucleoside triphosphate pyrophosphorylase (xtp) (EC 3.6.1.66), encoded by WP_092669235.1.
- GTP -> 3',5'-Cyclic GMP + Diphosphate in the cytosol. Guanylate cyclase (EC 4.6.1.2), encoded by WP_092670787.1.
- 3',5'-Cyclic GMP + H2O -> GMP + H+ in the cytosol. 3',5'-cyclic-nucleotide phosphodiesterase (EC 3.1.4.35), encoded by WP_092672894.1.
- H2O + 5-Phosphoguanylyl(3->5)guanosine -> 2 GMP + H+ in the cytosol. Linear diguanylate phosphodiesterase, no gene assigned.
- ATP + GDP <-> ADP + GTP in the cytosol. Nucleoside-diphosphate kinase (ATP:GDP) (EC 2.7.4.6), encoded by WP_092669949.1.
- ATP + UDP <-> ADP + UTP in the cytosol. Nucleoside-diphosphate kinase (ATP:UDP) (EC 2.7.4.6), encoded by WP_092669949.1.
- H2O + UTP -> H+ + Diphosphate + UMP in the cytosol. Nucleoside triphosphate pyrophosphorylase (utp) (EC 3.6.1.8), encoded by WP_092675474.1.
- ATP + H+ + Nicotinate D-ribonucleotide <-> Deamino-NAD+ + Diphosphate in the cytosol. Nicotinate-nucleotide adenylyltransferase (EC 2.7.7.18), encoded by WP_092669972.1.
- H2O + UMP -> Phosphate + Uridine in the periplasm. 5'-nucleotidase (UMP) (EC 3.1.3.5), encoded by WP_092668267.1.
- CMP + H2O -> Cytidine + Phosphate in the cytosol. 5'-nucleotidase (CMP) (EC 3.1.3.91), encoded by WP_092669436.1.
- Cytidine + H+ + H2O -> Ammonium + Uridine in the cytosol. Cytidine deaminase (EC 3.5.4.5), encoded by WP_092671279.1.
- ATP + Cytidine -> ADP + CMP + H+ in the cytosol. ATP:cytidine 5'-phosphotransferase (EC 2.7.1.48), encoded by WP_092668212.1.
- Cytidine + GTP -> CMP + GDP + H+ in the cytosol. Cytidine kinase (GTP) (EC 2.7.1.48), encoded by WP_092668212.1.
- AMP + H2O -> Adenosine + Phosphate in the cytosol. 5'-nucleotidase (AMP) (EC 3.1.3.5), encoded by WP_092669436.1.
- Adenosine + H+ + H2O -> Inosine + Ammonium in the cytosol. Adenosine deaminase (EC 3.5.4.4), encoded by WP_092671273.1 or WP_092676068.1.
- Adenosine + ATP -> ADP + AMP + H+ in the cytosol. Adenosine kinase (EC 2.7.1.74), no gene assigned.
- GTP + H2O -> GDP + H+ + Phosphate in the cytosol. Nucleoside-triphosphatase (GTP) (EC 3.6.5.6), encoded by WP_092671040.1.
- GTP + H2O -> GMP + H+ + Diphosphate in the cytosol. Nucleoside triphosphate pyrophosphorylase (gtp) (EC 3.6.1.8), encoded by WP_092673652.1 or WP_092675474.1.
- ATP + H2O -> AMP + H+ + Diphosphate in the cytosol. Nucleoside triphosphate pyrophosphorylase (atp) (EC 3.6.1.8), encoded by WP_092675474.1.
- GTP + H2O -> Guanosine + Inorganic triphosphate in the cytosol. Nucleoside triphosphate tripolyhydrolase, encoded by WP_092675722.1.
- ADP + Reduced thioredoxin -> DADP + H2O + Oxidized thioredoxin in the cytosol. Ribonucleoside-diphosphate reductase (ADP) (EC 1.17.4.1), encoded by WP_092671605.1 or WP_092673929.1.
- ATP + DAMP <-> ADP + DADP in the cytosol. Deoxyadenylate kinase (EC 2.7.4.3), encoded by WP_092673940.1.
- ATP + DADP <-> ADP + DATP in the cytosol. Nucleoside-diphosphate kinase (ATP:dADP) (EC 2.7.4.6), encoded by WP_092669949.1.
- DATP + H2O -> DAMP + H+ + Diphosphate in the cytosol. Nucleoside triphosphate pyrophosphorylase (datp) (EC 3.6.1.19), encoded by WP_092675474.1.
- DAMP + H2O -> Deoxyadenosine + Phosphate in the cytosol. 5'-nucleotidase (dAMP) (EC 3.1.3.89), encoded by WP_092669436.1.
- Deoxyadenosine + H+ + H2O -> Deoxyinosine + Ammonium in the cytosol. Deoxyadenosine deaminase (EC 3.5.4.4), encoded by WP_092676068.1.
- GDP + Reduced thioredoxin -> DGDP + H2O + Oxidized thioredoxin in the cytosol. Ribonucleoside-diphosphate reductase (GDP) (EC 1.17.4.1), encoded by WP_092671605.1 or WP_092673929.1 or (WP_092672510.1 and WP_092676194.1).
- ATP + DGMP <-> ADP + DGDP in the cytosol. Deoxyguanylate kinase (dGMP:ATP) (EC 2.7.4.8), encoded by WP_092669841.1.
- ATP + DGDP <-> ADP + DGTP in the cytosol. Nucleoside-diphosphate kinase (ATP:dGDP) (EC 2.7.4.6), encoded by WP_092669949.1.
- DGTP + H2O -> DGMP + H+ + Diphosphate in the cytosol. Nucleoside triphosphate pyrophosphorylase (dgtp) (EC 3.6.1.19), encoded by WP_092673652.1 or WP_092675474.1.
- DGMP + H2O -> Deoxyguanosine + Phosphate in the cytosol. 5'-nucleotidase (dGMP) (EC 3.1.3.89), encoded by WP_092669436.1.
- DGTP + H2O -> Deoxyguanosine + Inorganic triphosphate in the cytosol. Nucleoside triphosphate tripolyhydrolase (EC 3.1.5.1), encoded by WP_092675722.1.
- Reduced thioredoxin + UDP -> DUDP + H2O + Oxidized thioredoxin in the cytosol. Ribonucleoside-diphosphate reductase (UDP) (EC 1.17.4.1), encoded by WP_092671605.1 or WP_092673929.1.

Genes: WP_092669436.1, WP_092671273.1, WP_092676068.1, WP_092668554.1, WP_092669435.1, WP_092670787.1, WP_092671798.1, WP_092674369.1, WP_092674718.1, WP_092668374.1, WP_092676328.1, WP_092671279.1, WP_092668212.1, WP_092675783.1, WP_092673940.1, WP_092674177.1, WP_092669841.1, WP_092669881.1, WP_092672916.1, WP_092672919.1, WP_092674333.1, WP_092674342.1, WP_092674924.1, WP_092671469.1, WP_092671536.1, WP_092669732.1, WP_092669793.1, WP_092668355.1, WP_092670976.1, WP_092671663.1, WP_092671665.1, WP_092669949.1, WP_092669972.1, WP_092675961.1, WP_092668267.1, WP_092671040.1, WP_092673652.1, WP_092675474.1, WP_092669235.1, WP_092668740.1, WP_092675208.1, WP_092675722.1, WP_092670294.1, WP_092672894.1, WP_092675952.1, WP_092671605.1, WP_092673929.1, WP_092672510.1, WP_092676194.1, WP_092671276.1, WP_092670608.1, WP_092669608.1, WP_092669829.1, WP_092673200.1